Biosynthesis of various plant secondary metabolites - Kutzneria albida
KEGG pathway kal00999
Organism: Kutzneria albida (Prokaryotes > Bacteria > Actinomycetota > Kutzneria)
Genes are placed on KEGG's reference pathway by orthology. The organism may not use every step.
Class: Metabolism > Biosynthesis of other secondary metabolites

Reactions:
  L-Methionine => S-Adenosyl-L-methionine. Orthophosphate + Diphosphate + S-Adenosyl-L-methionine <=> ATP + L-Methionine + H2O (R00177, EC 2.5.1.6). Catalysed by S-adenosylmethionine synthetase: KALB_2763.
  cis-beta-D-Glucosyl-2-hydroxycinnamate => cis-2-Hydroxycinnamate. cis-beta-D-Glucosyl-2-hydroxycinnamate + H2O <=> cis-2-Hydroxycinnamate + D-Glucose (R04998, EC 3.2.1.21). Catalysed by beta-glucosidase: KALB_3280, KALB_1637, KALB_2328; beta-glucosidase: KALB_3197, KALB_6985, KALB_34, KALB_8827, KALB_1197.
